Pathway: Taurine and hypotaurine metabolism - Mediterraneibacter flintii 13CB18C
KEGG pathway mfln00430
Organism: Mediterraneibacter flintii 13CB18C
Genes are placed on KEGG's reference pathway by orthology. The organism may not use every step.
Only part of this genome's gene assignments is listed here.
Class: Metabolism > Metabolism of other amino acids

Reactions
- Acetyl-CoA <=> Acetyl phosphate. Acetyl-CoA + Orthophosphate <=> CoA + Acetyl phosphate (R00230, EC 2.3.1.8). Catalysed by putative phosphotransacetylase: Meflin_31520.
